Organism: Armillaria gallica. Proteins placed by automatic annotation (unreviewed entries).

Other members. Genes: ARMGADRAFT_1047358 (A0A2H3DBC1), ARMGADRAFT_981429 (A0A2H3E5E8)

Pathway: N-glycan degradation (glycan metabolism) in Armillaria gallica.
